AGORA2 Enterobacter roggenkampii 35734: Pyrimidine synthesis
Organism: Enterobacter roggenkampii 35734
23 reactions and 20 genes.

1. Carbamoyl-Phosphate Synthase (Glutamine-Hydrolysing) (CBPS), EC 6.3.5.5
   2 ATP + L-glutamine + H2O + Bicarbonate => 2 ADP + Carbamoyl phosphate + L-glutamate + 2 H+ + phosphate  (cytosol)
   Genes: LI67_RS04325 and LI67_RS04320

2. aspartate carbamoyltransferase (ASPCT), EC 2.1.3.2
   L-aspartate + Carbamoyl phosphate => N-Carbamoyl-L-aspartate + H+ + phosphate  (cytosol)
   Genes: LI67_RS03440 or LI67_RS03435

3. Dihydroorotase (DHORTS), EC 3.5.2.3
   (S)-dihydroorotate + H2O <=> N-Carbamoyl-L-aspartate + H+  (cytosol)
   Genes: LI67_RS09370

4. CTP Synthase (Glutamine) (CTPS2), EC 6.3.4.2
   ATP + L-glutamine + H2O + UTP => ADP + CTP + L-glutamate + 2 H+ + phosphate  (cytosol)
   Genes: LI67_RS18985 or LI67_RS09800

5. dihydoorotic acid dehydrogenase (quinone8) (DHORD2), EC 1.3.5.2
   (S)-dihydroorotate + Ubiquinone-8 => Orotate + Ubiquinol-8  (cytosol)
   Genes: LI67_RS08710

6. Orotidine-5-phosphate pyrophosphate phosphoribosyltransferase (OROTPT), EC 2.4.2.10
   Orotate + 5-Phospho-alpha-D-ribose 1-diphosphate => Orotidine 5-phosphate + Diphosphate  (cytosol)
   Genes: LI67_RS01310

7. Orotidine-5-Phosphate Decarboxylase (OMPDC), EC 4.1.1.23
   H+ + Orotidine 5-phosphate => CO2 + UMP  (cytosol)
   Genes: LI67_RS13285

8. dihydroorotic acid (menaquinone-8) (DHORD5), EC 1.3.5.2
   (S)-dihydroorotate + Menaquinone 8 => Menaquinol 8 + Orotate  (cytosol)
   Genes: LI67_RS08710

9. Uridine Kinase (ATP:Uridine) (URIK1), EC 2.7.1.213, 2.7.1.48
   ATP + Uridine => ADP + H+ + UMP  (cytosol)
   Genes: LI67_RS15715

10. cytidine kinase (dCTP:Cytidine) (URIK10), EC 2.7.1.48
   Cytidine + dCTP => CMP + dCDP + H+  (cytosol)
   Genes: LI67_RS15715

11. cytidine kinase (dUTP:Cytidine) (URIK11), EC 2.7.1.48
   Cytidine + dUTP => CMP + dUDP + H+  (cytosol)
   Genes: LI67_RS15715

12. cytidine kinase (dATP:Cytidine) (URIK12), EC 2.7.1.48
   Cytidine + dATP => CMP + dADP + H+  (cytosol)
   Genes: LI67_RS15715

13. cytidine kinase (dGTP:Cytidine) (URIK13), EC 2.7.1.48
   Cytidine + dGTP => CMP + dGDP + H+  (cytosol)
   Genes: LI67_RS15715

14. cytidine kinase (dTTP:Cytidine) (URIK14), EC 2.7.1.48
   Cytidine + dTTP => CMP + dTDP + H+  (cytosol)
   Genes: LI67_RS15715

15. uridine kinase (GTP:Uridine) (URIK2), EC 2.7.1.48
   GTP + Uridine => GDP + H+ + UMP  (cytosol)
   Genes: LI67_RS15715

16. uridine kinase (ITP:Uridine) (URIK3), EC 2.7.1.48
   ITP(3-) + Uridine => H+ + IDP(3-) + UMP  (cytosol)
   Genes: LI67_RS15715

17. uridine kinase (UTP:Uridine) (URIK4), EC 2.7.1.48
   Uridine + UTP => H+ + UDP + UMP  (cytosol)
   Genes: LI67_RS15715

18. uridine kinase (dCTP:Uridine) (URIK5), EC 2.7.1.48
   dCTP + Uridine => dCDP + H+ + UMP  (cytosol)
   Genes: LI67_RS15715

19. uridine kinase (dUTP:Uridine) (URIK6), EC 2.7.1.48
   dUTP + Uridine => dUDP + H+ + UMP  (cytosol)
   Genes: LI67_RS15715

20. uridine kinase (dATP:Uridine) (URIK7), EC 2.7.1.48
   dATP + Uridine => dADP + H+ + UMP  (cytosol)
   Genes: LI67_RS15715

21. uridine kinase (dGTP:Uridine) (URIK8), EC 2.7.1.48
   dGTP + Uridine => dGDP + H+ + UMP  (cytosol)
   Genes: LI67_RS15715

22. uridine kinase (dTTP:Uridine) (URIK9), EC 2.7.1.48
   dTTP + Uridine => dTDP + H+ + UMP  (cytosol)
   Genes: LI67_RS15715

23. yUMP synthetase (YUMPS), EC 4.2.1.70
   alpha-D-Ribose 5-phosphate + uracil <=> H2O + Pseudouridine 5-phosphate  (cytosol)
   Genes: (LI67_RS21175 and LI67_RS16645) or (LI67_RS09490 and LI67_RS18095 and LI67_RS16195 and (LI67_RS15015 or LI67_RS04400) and LI67_RS13210 and LI67_RS09750)